Fatty acid synthesis in Brachyspira aalborgi PC3997IV
Subsystem of AGORA2 Brachyspira aalborgi PC3997IV, a genome-scale metabolic model of Brachyspira aalborgi PC3997IV, version 2.01. It holds 98 reactions and 9 genes.

reaction | equation | compartment | EC | gene rule | PMID
ECOAH1R: 3-hydroxyacyl-CoA ((R)-3-hydroxybutanoyl-CoA) | (R)-3-hydroxybutanoyl-CoA(4-) ⇌ crotonoyl-CoA(4-) + H2O | cytosol | 4.2.1.55 | Brachyspira_aalborgi_PC3997IV__.RAST.CDS.584 | -
FACOAL140i: Fatty-Acid- Coenzyme A Ligase (Tetradecanoate) | ATP + CoA + tetradecanoate (n-C14:0) → AMP + Diphosphate + Tetradecanoyl-CoA (n-C14:0CoA) | cytosol | 6.2.1.3 | Brachyspira_aalborgi_PC3997IV__.RAST.CDS.441 or Brachyspira_aalborgi_PC3997IV__.RAST.CDS.2062 | -
FACOAL160i: C160 Fatty Acid Activation | ATP + CoA + Hexadecanoate (n-C16:0) → AMP + Palmitoyl-CoA (n-C16:0CoA) + Diphosphate | cytosol | 6.2.1.3 | Brachyspira_aalborgi_PC3997IV__.RAST.CDS.441 or Brachyspira_aalborgi_PC3997IV__.RAST.CDS.2062 | -
FACOAL161: Fatty-Acid- Coenzyme A Ligase (Hexadecenoate) | ATP + CoA + Hexadecenoate (n-C16:1) ⇌ AMP + Hexadecenoyl-CoA (n-C16:1CoA) + Diphosphate | cytosol | - | Brachyspira_aalborgi_PC3997IV__.RAST.CDS.441 or Brachyspira_aalborgi_PC3997IV__.RAST.CDS.2062 | -
FACOAL180i: C180 Fatty Acid Activation | ATP + CoA + octadecanoate (n-C18:0) → AMP + Diphosphate + Stearoyl-CoA (n-C18:0CoA) | cytosol | 6.2.1.3 | Brachyspira_aalborgi_PC3997IV__.RAST.CDS.2062 or Brachyspira_aalborgi_PC3997IV__.RAST.CDS.441 | -
FACOAL181i: C181 Fatty Acid Activation | ATP + CoA + octadecenoate (n-C18:1) → AMP + Octadecenoyl-CoA (n-C18:1CoA) + Diphosphate | cytosol | 6.2.1.3 | Brachyspira_aalborgi_PC3997IV__.RAST.CDS.2062 or Brachyspira_aalborgi_PC3997IV__.RAST.CDS.441 | -
FACOALAI15: fatty-acid--CoA ligase (ANTEISO15) | ATP + CoA + Fatty acid (Anteiso-C15:0) ⇌ fa4coa,Anteiso-C15:0 CoA Anteisopentadecanoyl-CoA + AMP + Diphosphate | cytosol | 6.2.1.3 | Brachyspira_aalborgi_PC3997IV__.RAST.CDS.2062 or Brachyspira_aalborgi_PC3997IV__.RAST.CDS.441 | -
FACOALAI17: fatty-acid--CoA ligase (ANTEISO17) | ATP + CoA + Fatty acid (Anteiso-C17:0) ⇌ fa12coa,Anteiso-C17:0 CoA Anteisoheptadecanoyl-CoA + AMP + Diphosphate | cytosol | 6.2.1.3 | Brachyspira_aalborgi_PC3997IV__.RAST.CDS.441 or Brachyspira_aalborgi_PC3997IV__.RAST.CDS.2062 | -
FACOALI14: fatty-acid--CoA ligase (ISO14) | ATP + CoA + Fatty acid (Iso-C14:0) ⇌ AMP + fa1coa,Iso-C14:0 CoA Isotetradecanoyl-CoA + Diphosphate | cytosol | 6.2.1.3 | Brachyspira_aalborgi_PC3997IV__.RAST.CDS.2062 or Brachyspira_aalborgi_PC3997IV__.RAST.CDS.441 | -
FACOALI15: fatty-acid--CoA ligase (ISO15) | ATP + CoA + Fatty acid (Iso-C15:0) ⇌ AMP + fa3coa,Iso-C15:0 CoA Isopentadecanoyl-CoA + Diphosphate | cytosol | 6.2.1.3 | Brachyspira_aalborgi_PC3997IV__.RAST.CDS.2062 or Brachyspira_aalborgi_PC3997IV__.RAST.CDS.441 | -
FACOALI16: fatty-acid--CoA ligase (ISO16) | ATP + CoA + Fatty acid (iso-C16:0) ⇌ AMP + fa6coa,Iso-C16:0 CoA Isohexadecanoyl-CoA + Diphosphate | cytosol | 6.2.1.3 | Brachyspira_aalborgi_PC3997IV__.RAST.CDS.441 or Brachyspira_aalborgi_PC3997IV__.RAST.CDS.2062 | -
FACOALI17: fatty-acid--CoA ligase (ISO17) | ATP + CoA + Fatty acid (Iso-C17:0) ⇌ AMP + fa11coa, Iso-C17:0 CoA Isoheptadecanoyl-CoA + Diphosphate | cytosol | 6.2.1.3 | Brachyspira_aalborgi_PC3997IV__.RAST.CDS.2062 or Brachyspira_aalborgi_PC3997IV__.RAST.CDS.441 | -
HACD1: 3-hydroxyacyl-CoA dehydrogenase (acetoacetyl-CoA) | Acetoacetyl-CoA + H+ + NADH ⇌ (S)-3-hydroxybutanoyl-CoA(4-) + NAD+ | cytosol | 1.1.1.35 | unknown gene and Brachyspira_aalborgi_PC3997IV__.RAST.CDS.585 | -
HACD2: 3-hydroxyacyl-CoA dehydrogenase (3-oxohexanoyl-CoA) | 3-Oxohexanoyl-CoA + H+ + NADH ⇌ (S)-3-Hydroxyhexanoyl-CoA + NAD+ | cytosol | 1.1.1.35 | unknown gene and Brachyspira_aalborgi_PC3997IV__.RAST.CDS.585 | -
HACD3: 3-hydroxyacyl-CoA dehydrogenase (3-oxooctanoyl-CoA) | 3-Oxooctanoyl-CoA + H+ + NADH ⇌ (S)-3-Hydroxyoctanoyl-CoA + NAD+ | cytosol | 1.1.1.35 | unknown gene and Brachyspira_aalborgi_PC3997IV__.RAST.CDS.585 | -
HACD4: 3-hydroxyacyl-CoA dehydrogenase (3-oxodecanoyl-CoA) | 3-Oxodecanoyl-CoA + H+ + NADH ⇌ (S)-3-Hydroxydecanoyl-CoA + NAD+ | cytosol | 1.1.1.35 | Brachyspira_aalborgi_PC3997IV__.RAST.CDS.585 and unknown gene | -
HACD5: 3-hydroxyacyl-CoA dehydrogenase (3-oxododecanoyl-CoA) | 3-Oxododecanoyl-CoA + H+ + NADH ⇌ (S)-3-Hydroxydodecanoyl-CoA + NAD+ | cytosol | 1.1.1.35 | unknown gene and Brachyspira_aalborgi_PC3997IV__.RAST.CDS.585 | -
HACD6: 3-hydroxyacyl-CoA dehydrogenase (3-oxotetradecanoyl-CoA) | 3-Oxotetradecanoyl-CoA + H+ + NADH ⇌ (S)-3-Hydroxytetradecanoyl-CoA + NAD+ | cytosol | 1.1.1.35 | unknown gene and Brachyspira_aalborgi_PC3997IV__.RAST.CDS.585 | -
HACD7: 3-hydroxyacyl-CoA dehydrogenase (3-oxohexadecanoyl-CoA) | 3-oxopalmitoyl-CoA(4-) + H+ + NADH ⇌ (S)-3-Hydroxyhexadecanoyl-CoA + NAD+ | cytosol | 1.1.1.35 | unknown gene and Brachyspira_aalborgi_PC3997IV__.RAST.CDS.585 | -
HACD9: 3-hydroxyacyl-CoA dehydrogenase (2-Methylacetoacetyl-CoA) | (2S,3S)-3-hydroxy-2-methylbutanoyl-CoA(4-) + NAD+ ⇌ 2-methylacetoacetyl-CoA(4-) + H+ + NADH | cytosol | 1.1.1.35 | unknown gene and Brachyspira_aalborgi_PC3997IV__.RAST.CDS.585 | -
HADPCOADH3: 3-hydroxyadipyl-CoA dehydrogenase (NADH) | (3S)-3-Hydroxyadipyl-CoA + NAD+ → H+ + NADH + 3-Oxoadipyl-CoA | cytosol | 1.1.1.35 | Brachyspira_aalborgi_PC3997IV__.RAST.CDS.585 and unknown gene | -
3HAD10M12: 10-methyl-3-hydroxy-dodecanoyl-ACP hydro-lyase | 10-methyl-3-hydroxy-dodecanoyl-ACP → 10-methyl-trans-dodec-2-enoyl-ACP + H2O | cytosol | 4.2.1.59 | - | -
EAR10M12: 10mtddec2eACP[c][e]:nad[c]P+ oxidoreductase (A-specific) | 10-methyl-trans-dodec-2-enoyl-ACP + H+ + NADPH → 10-methyl-dodecanoyl-ACP + NADP+ | cytosol | 1.3.1.10 | - | -
3OAS10M12: 10-methyl-dodecanoyl-ACPmalonyl-[acyl-carrier-protein] C-acyltransferase (decarboxylating) | 10-methyl-dodecanoyl-ACP + H+ + Malonyl-[acyl-carrier protein] → 12-methyl-3-oxo-tetra-decanoyl-ACP + acyl carrier protein + CO2 | cytosol | 2.3.1.41 | Brachyspira_aalborgi_PC3997IV__.RAST.CDS.1418 and (Brachyspira_aalborgi_PC3997IV__.RAST.CDS.571 or Brachyspira_aalborgi_PC3997IV__.RAST.CDS.1329 or Brachyspira_aalborgi_PC3997IV__.RAST.CDS.1004) | -
3OAR12M14: 12-methyl-3-oxo-tetra-decanoyl-ACPNADP+ oxidoreductase | 12-methyl-3-oxo-tetra-decanoyl-ACP + H+ + NADPH ⇌ 12-methyl-3-hydroxy-tetra-decanoyl-ACP + NADP+ | cytosol | 1.1.1.100 | Brachyspira_aalborgi_PC3997IV__.RAST.CDS.1416 | -
3HAD12M14: 12-methyl-3-hydroxy-tetra-decanoyl-ACP hydro-lyase | 12-methyl-3-hydroxy-tetra-decanoyl-ACP → 12-methyl-trans-tetra-dec-2-enoyl-ACP + H2O | cytosol | 4.2.1.59 | - | -
EAR12M14: 12mtmrs2eACP[c][e]:nad[c]P+ oxidoreductase (A-specific) | 12-methyl-trans-tetra-dec-2-enoyl-ACP + H+ + NADPH → 12-methyl-tetra-decanoyl-ACP + NADP+ | cytosol | 1.3.1.10 | - | -
3OAS12M14: 12-methyl-tetra-decanoyl-ACPmalonyl-[acyl-carrier-protein] C-acyltransferase (decarboxylating) | 12-methyl-tetra-decanoyl-ACP + H+ + Malonyl-[acyl-carrier protein] → 14-methyl-3-oxo-hexa-decanoyl-ACP + acyl carrier protein + CO2 | cytosol | 2.3.1.41 | (Brachyspira_aalborgi_PC3997IV__.RAST.CDS.571 or Brachyspira_aalborgi_PC3997IV__.RAST.CDS.1004 or Brachyspira_aalborgi_PC3997IV__.RAST.CDS.1329) and Brachyspira_aalborgi_PC3997IV__.RAST.CDS.1418 | -
3OAR14M16: 14-methyl-3-oxo-hexa-decanoyl-ACPNADP+ oxidoreductase | 14-methyl-3-oxo-hexa-decanoyl-ACP + H+ + NADPH ⇌ 14-methyl-3-hydroxy-hexa-decanoyl-ACP + NADP+ | cytosol | 1.1.1.100 | Brachyspira_aalborgi_PC3997IV__.RAST.CDS.1416 | -
3HAD14M16: 14-methyl-3-hydroxy-hexa-decanoyl-ACP hydro-lyase | 14-methyl-3-hydroxy-hexa-decanoyl-ACP → 14-methyl-trans-hexa-dec-2-enoyl-ACP + H2O | cytosol | 4.2.1.59 | - | -
EAR14M16: 14mtpalm2eACP[c][e]:nad[c]P+ oxidoreductase (A-specific) | 14-methyl-trans-hexa-dec-2-enoyl-ACP + H+ + NADPH → 14-methyl-hexa-decanoyl-ACP + NADP+ | cytosol | 1.3.1.10 | - | -
FAS140ACPrev: Fatty-acyl-ACP synthase (n-C14:0ACP), reversed | acyl carrier protein + CO2 + H2O + Myristoyl-ACP (n-C14:0ACP) + 2 NADP+ → Dodecanoyl-ACP (n-C12:0ACP) + 3 H+ + Malonyl-[acyl-carrier protein] + 2 NADPH | cytosol | - | - | -
3OAS140: 3-oxoacyl-[acyl-carrier-protein] synthase (n-C14:0) | Dodecanoyl-ACP (n-C12:0ACP) + H+ + Malonyl-[acyl-carrier protein] → 3-Oxotetradecanoyl-[acyl-carrier protein] + acyl carrier protein + CO2 | cytosol | 2.3.1.41 | Brachyspira_aalborgi_PC3997IV__.RAST.CDS.1418 and (Brachyspira_aalborgi_PC3997IV__.RAST.CDS.1329 or Brachyspira_aalborgi_PC3997IV__.RAST.CDS.1004 or Brachyspira_aalborgi_PC3997IV__.RAST.CDS.571) | -
3OAR140: 3-oxoacyl-[acyl-carrier-protein] reductase (n-C14:0) | 3-Oxotetradecanoyl-[acyl-carrier protein] + H+ + NADPH ⇌ (R)-3-Hydroxytetradecanoyl-[acyl-carrier protein] + NADP+ | cytosol | 1.1.1.100 | Brachyspira_aalborgi_PC3997IV__.RAST.CDS.1416 | -
3OAS100: 3-oxoacyl-[acyl-carrier-protein] synthase (n-C10:0) | H+ + Malonyl-[acyl-carrier protein] + Octanoyl-ACP (n-C8:0ACP) → 3-Oxodecanoyl-[acyl-carrier protein] + acyl carrier protein + CO2 | cytosol | 2.3.1.41 | Brachyspira_aalborgi_PC3997IV__.RAST.CDS.1418 and (Brachyspira_aalborgi_PC3997IV__.RAST.CDS.1004 or Brachyspira_aalborgi_PC3997IV__.RAST.CDS.1329 or Brachyspira_aalborgi_PC3997IV__.RAST.CDS.571) | -
3OAR100: 3-oxoacyl-[acyl-carrier-protein] reductase (n-C10:0) | 3-Oxodecanoyl-[acyl-carrier protein] + H+ + NADPH ⇌ (R)-3-Hydroxydecanoyl-[acyl-carrier protein] + NADP+ | cytosol | 1.1.1.100 | Brachyspira_aalborgi_PC3997IV__.RAST.CDS.1416 | -
3OAS10M11: 10-methyl-undecanoyl-ACPmalonyl-[acyl-carrier-protein] C-acyltransferase (decarboxylating) | 10-methyl-undecanoyl-ACP + H+ + Malonyl-[acyl-carrier protein] → 12-methyl-3-oxo-tridecanoyl-ACP + acyl carrier protein + CO2 | cytosol | 2.3.1.41 | (Brachyspira_aalborgi_PC3997IV__.RAST.CDS.1004 or Brachyspira_aalborgi_PC3997IV__.RAST.CDS.1329 or Brachyspira_aalborgi_PC3997IV__.RAST.CDS.571) and Brachyspira_aalborgi_PC3997IV__.RAST.CDS.1418 | -
3OAR12M13: 12-methyl-3-oxo-tridecanoyl-ACPNADP+ oxidoreductase | 12-methyl-3-oxo-tridecanoyl-ACP + H+ + NADPH ⇌ 12-methyl-3-hydroxy-tridecanoyl-ACP + NADP+ | cytosol | 1.1.1.100 | Brachyspira_aalborgi_PC3997IV__.RAST.CDS.1416 | -
3OAS11M12: 11-methyl-dodecanoyl-ACPmalonyl-[acyl-carrier-protein] C-acyltransferase (decarboxylating) | 11-methyl-dodecanoyl-ACP + H+ + Malonyl-[acyl-carrier protein] → 13-methyl-3-oxo-tetra-decanoyl-ACP + acyl carrier protein + CO2 | cytosol | 2.3.1.41 | (Brachyspira_aalborgi_PC3997IV__.RAST.CDS.571 or Brachyspira_aalborgi_PC3997IV__.RAST.CDS.1329 or Brachyspira_aalborgi_PC3997IV__.RAST.CDS.1004) and Brachyspira_aalborgi_PC3997IV__.RAST.CDS.1418 | -
3OAR13M14: 13-methyl-3-oxo-tetra-decanoyl-ACPNADP+ oxidoreductase | 13-methyl-3-oxo-tetra-decanoyl-ACP + H+ + NADPH ⇌ 13-methyl-3-hydroxy-tetra-decanoyl-ACP + NADP+ | cytosol | 1.1.1.100 | Brachyspira_aalborgi_PC3997IV__.RAST.CDS.1416 | -
3HAD13M14: 13-methyl-3-hydroxy-tetra-decanoyl-ACP hydro-lyase | 13-methyl-3-hydroxy-tetra-decanoyl-ACP → 13-methyl-trans-tetra-dec-2-enoyl-ACP + H2O | cytosol | 4.2.1.59 | - | -
EAR13M14x: 13-methyl-trans-tetra-dec-2-enoyl-ACPNAD+ oxidoreductase (A-specific) | 13-methyl-trans-tetra-dec-2-enoyl-ACP + H+ + NADH → 13-methyl-tetra-decanoyl-ACP + NAD+ | cytosol | 1.3.1.9 | - | -
3OAS13M14: 13-methyl-tetra-decanoyl-ACPmalonyl-[acyl-carrier-protein] C-acyltransferase (decarboxylating) | 13-methyl-tetra-decanoyl-ACP + H+ + Malonyl-[acyl-carrier protein] → 15-methyl-3-oxo-hexa-decanoyl-ACP + acyl carrier protein + CO2 | cytosol | 2.3.1.41 | Brachyspira_aalborgi_PC3997IV__.RAST.CDS.1418 and (Brachyspira_aalborgi_PC3997IV__.RAST.CDS.1004 or Brachyspira_aalborgi_PC3997IV__.RAST.CDS.1329 or Brachyspira_aalborgi_PC3997IV__.RAST.CDS.571) | -
3OAR15M16: 15-methyl-3-oxo-hexa-decanoyl-ACPNADP+ oxidoreductase | 15-methyl-3-oxo-hexa-decanoyl-ACP + H+ + NADPH ⇌ 15-methyl-3-hydroxy-hexa-decanoyl-ACP + NADP+ | cytosol | 1.1.1.100 | Brachyspira_aalborgi_PC3997IV__.RAST.CDS.1416 | -
3HAD15M16: 15-methyl-3-hydroxy-hexa-decanoyl-ACP hydro-lyase | 15-methyl-3-hydroxy-hexa-decanoyl-ACP → 15-methyl-trans-hexa-dec-2-enoyl-ACP + H2O | cytosol | 4.2.1.59 | - | -
EAR15M16: 15mtpalm2eACP[c][e]:nad[c]P+ oxidoreductase (A-specific) | 15-methyl-trans-hexa-dec-2-enoyl-ACP + H+ + NADPH → 15-methyl-hexa-decanoyl-ACP + NADP+ | cytosol | 1.3.1.10 | - | -
3OAS120: 3-oxoacyl-[acyl-carrier-protein] synthase (n-C12:0) | Decanoyl-ACP (n-C10:0ACP) + H+ + Malonyl-[acyl-carrier protein] → 3-Oxododecanoyl-[acyl-carrier protein] + acyl carrier protein + CO2 | cytosol | 2.3.1.41 | (Brachyspira_aalborgi_PC3997IV__.RAST.CDS.1329 or Brachyspira_aalborgi_PC3997IV__.RAST.CDS.1004 or Brachyspira_aalborgi_PC3997IV__.RAST.CDS.571) and Brachyspira_aalborgi_PC3997IV__.RAST.CDS.1418 | -
3OAR120: 3-oxoacyl-[acyl-carrier-protein] reductase (n-C12:0) | 3-Oxododecanoyl-[acyl-carrier protein] + H+ + NADPH ⇌ (R)-3-Hydroxydodecanoyl-[acyl-carrier protein] + NADP+ | cytosol | 1.1.1.100 | Brachyspira_aalborgi_PC3997IV__.RAST.CDS.1416 | -
3OAS12M13: 12-methyl-tridecanoyl-ACPmalonyl-[acyl-carrier-protein] C-acyltransferase (decarboxylating) | 12-methyl-tridecanoyl-ACP + H+ + Malonyl-[acyl-carrier protein] → 14-methyl-3-oxo-pentadecanoyl-ACP + acyl carrier protein + CO2 | cytosol | 2.3.1.41 | Brachyspira_aalborgi_PC3997IV__.RAST.CDS.1418 and (Brachyspira_aalborgi_PC3997IV__.RAST.CDS.571 or Brachyspira_aalborgi_PC3997IV__.RAST.CDS.1004 or Brachyspira_aalborgi_PC3997IV__.RAST.CDS.1329) | -
3OAR14M15: 14-methyl-3-oxo-pentadecanoyl-ACPNADP+ oxidoreductase | 14-methyl-3-oxo-pentadecanoyl-ACP + H+ + NADPH ⇌ 14-methyl-3-hydroxy-pentadecanoyl-ACP + NADP+ | cytosol | 1.1.1.100 | Brachyspira_aalborgi_PC3997IV__.RAST.CDS.1416 | -
3OAS160: 3-oxoacyl-[acyl-carrier-protein] synthase (n-C16:0) | H+ + Malonyl-[acyl-carrier protein] + Myristoyl-ACP (n-C14:0ACP) → 3-Oxohexadecanoyl-[acyl-carrier protein] + acyl carrier protein + CO2 | cytosol | 2.3.1.41 | (Brachyspira_aalborgi_PC3997IV__.RAST.CDS.1329 or Brachyspira_aalborgi_PC3997IV__.RAST.CDS.1004 or Brachyspira_aalborgi_PC3997IV__.RAST.CDS.571) and Brachyspira_aalborgi_PC3997IV__.RAST.CDS.1418 | -
3OAR160: 3-oxoacyl-[acyl-carrier-protein] reductase (n-C16:0) | 3-Oxohexadecanoyl-[acyl-carrier protein] + H+ + NADPH ⇌ R-3-hydroxypalmitoyl-[acyl-carrier protein] + NADP+ | cytosol | 1.1.1.100 | Brachyspira_aalborgi_PC3997IV__.RAST.CDS.1416 | -
3OAS180: 3-oxoacyl-[acyl-carrier-protein] synthase (n-C18:0) | H+ + Malonyl-[acyl-carrier protein] + Palmitoyl-ACP (n-C16:0ACP) → 3-Oxooctadecanoyl-[acyl-carrier protein] + acyl carrier protein + CO2 | cytosol | 2.3.1.41 | Brachyspira_aalborgi_PC3997IV__.RAST.CDS.1418 and (Brachyspira_aalborgi_PC3997IV__.RAST.CDS.1329 or Brachyspira_aalborgi_PC3997IV__.RAST.CDS.1004 or Brachyspira_aalborgi_PC3997IV__.RAST.CDS.571) | -
3OAR180: 3-oxoacyl-[acyl-carrier-protein] reductase (n-C18:0) | 3-Oxooctadecanoyl-[acyl-carrier protein] + H+ + NADPH ⇌ (R)-3-Hydroxyoctadecanoyl-[acyl-carrier protein] + NADP+ | cytosol | 1.1.1.100 | Brachyspira_aalborgi_PC3997IV__.RAST.CDS.1416 | -
3OAS2M3: 2-methylpropionyl-ACPmalonyl-[acyl-carrier-protein] C-acyltransferase (decarboxylating) | 2-methylpropionyl-ACP,isobutyryl-ACP + H+ + Malonyl-[acyl-carrier protein] → 4-methyl-3-oxo-pentanoyl-ACP + acyl carrier protein + CO2 | cytosol | 2.3.1.41 | (Brachyspira_aalborgi_PC3997IV__.RAST.CDS.571 or Brachyspira_aalborgi_PC3997IV__.RAST.CDS.1329 or Brachyspira_aalborgi_PC3997IV__.RAST.CDS.1004) and Brachyspira_aalborgi_PC3997IV__.RAST.CDS.1418 | -
3OAR4M5: 4-methyl-3-oxo-pentanoyl-ACPNADP+ oxidoreductase | 4-methyl-3-oxo-pentanoyl-ACP + H+ + NADPH ⇌ 4-methyl-3-hydroxy-pentanoyl-ACP + NADP+ | cytosol | 1.1.1.100 | Brachyspira_aalborgi_PC3997IV__.RAST.CDS.1416 | -
3OAS3M4: 3-methylbutanoyl-ACPmalonyl-[acyl-carrier-protein] C-acyltransferase (decarboxylating) | 3-methylbutanoyl-ACP,isovaleryl-ACP + H+ + Malonyl-[acyl-carrier protein] → 5-methyl-3-oxo-hexanoyl-ACP + acyl carrier protein + CO2 | cytosol | 2.3.1.41 | (Brachyspira_aalborgi_PC3997IV__.RAST.CDS.571 or Brachyspira_aalborgi_PC3997IV__.RAST.CDS.1004 or Brachyspira_aalborgi_PC3997IV__.RAST.CDS.1329) and Brachyspira_aalborgi_PC3997IV__.RAST.CDS.1418 | -
3OAR5M6: 5-methyl-3-oxo-hexanoyl-ACPNADP+ oxidoreductase | 5-methyl-3-oxo-hexanoyl-ACP + H+ + NADPH ⇌ 5-methyl-3-hydroxy-hexanoyl-ACP + NADP+ | cytosol | 1.1.1.100 | Brachyspira_aalborgi_PC3997IV__.RAST.CDS.1416 | -
3HAD5M6: 5-methyl-3-hydroxy-hexanoyl-ACP hydro-lyase | 5-methyl-3-hydroxy-hexanoyl-ACP → 5-methyl-trans-hex-2-enoyl-ACP + H2O | cytosol | 4.2.1.59 | - | -
EAR5M6: 5mthex2eACP[c][e]:nad[c]P+ oxidoreductase (A-specific) | 5-methyl-trans-hex-2-enoyl-ACP + H+ + NADPH → 5-methyl-hexanoyl-ACP + NADP+ | cytosol | 1.3.1.10 | - | -
3OAS5M6: 5-methyl-hexanoyl-ACPmalonyl-[acyl-carrier-protein] C-acyltransferase (decarboxylating) | 5-methyl-hexanoyl-ACP + H+ + Malonyl-[acyl-carrier protein] → 7-methyl-3-oxo-octanoyl-ACP + acyl carrier protein + CO2 | cytosol | 2.3.1.41 | Brachyspira_aalborgi_PC3997IV__.RAST.CDS.1418 and (Brachyspira_aalborgi_PC3997IV__.RAST.CDS.571 or Brachyspira_aalborgi_PC3997IV__.RAST.CDS.1004 or Brachyspira_aalborgi_PC3997IV__.RAST.CDS.1329) | -
3OAR7M8: 7-methyl-3-oxo-octanoyl-ACPNADP+ oxidoreductase | 7-methyl-3-oxo-octanoyl-ACP + H+ + NADPH ⇌ 7-methyl-3-hydroxy-octanoyl-ACP + NADP+ | cytosol | 1.1.1.100 | Brachyspira_aalborgi_PC3997IV__.RAST.CDS.1416 | -
3HAD7M8: 7-methyl-3-hydroxy-octanoyl-ACP hydro-lyase | 7-methyl-3-hydroxy-octanoyl-ACP → 7-methyl-trans-oct-2-enoyl-ACP + H2O | cytosol | 4.2.1.59 | - | -
EAR7M8: 7mtoct2eACP[c][e]:nad[c]P+ oxidoreductase (A-specific) | 7-methyl-trans-oct-2-enoyl-ACP + H+ + NADPH → 7-methyl-octanoyl-ACP + NADP+ | cytosol | 1.3.1.10 | - | -
3OAS7M8: 7-methyl-octanoyl-ACPmalonyl-[acyl-carrier-protein] C-acyltransferase (decarboxylating) | 7-methyl-octanoyl-ACP + H+ + Malonyl-[acyl-carrier protein] → 9-methyl-3-oxo-decanoyl-ACP + acyl carrier protein + CO2 | cytosol | 2.3.1.41 | Brachyspira_aalborgi_PC3997IV__.RAST.CDS.1418 and (Brachyspira_aalborgi_PC3997IV__.RAST.CDS.571 or Brachyspira_aalborgi_PC3997IV__.RAST.CDS.1004 or Brachyspira_aalborgi_PC3997IV__.RAST.CDS.1329) | -
3OAR9M10: 9-methyl-3-oxo-decanoyl-ACPNADP+ oxidoreductase | 9-methyl-3-oxo-decanoyl-ACP + H+ + NADPH ⇌ 9-methyl-3-hydroxy-decanoyl-ACP + NADP+ | cytosol | 1.1.1.100 | Brachyspira_aalborgi_PC3997IV__.RAST.CDS.1416 | -
3HAD9M10: 9-methyl-3-hydroxy-decanoyl-ACP hydro-lyase | 9-methyl-3-hydroxy-decanoyl-ACP → 9-methyl-trans-dec-2-enoyl-ACP + H2O | cytosol | 4.2.1.59 | - | -
EAR9M10x: 9-methyl-trans-dec-2-enoyl-ACPNAD+ oxidoreductase (A-specific) | 9-methyl-trans-dec-2-enoyl-ACP + H+ + NADH → 9-methyl-decanoyl-ACP + NAD+ | cytosol | 1.3.1.9 | - | -
3OAS9M10: 9-methyl-decanoyl-ACPmalonyl-[acyl-carrier-protein] C-acyltransferase (decarboxylating) | 9-methyl-decanoyl-ACP + H+ + Malonyl-[acyl-carrier protein] → 11-methyl-3-oxo-dodecanoyl-ACP + acyl carrier protein + CO2 | cytosol | 2.3.1.41 | Brachyspira_aalborgi_PC3997IV__.RAST.CDS.1418 and (Brachyspira_aalborgi_PC3997IV__.RAST.CDS.1004 or Brachyspira_aalborgi_PC3997IV__.RAST.CDS.1329 or Brachyspira_aalborgi_PC3997IV__.RAST.CDS.571) | -
3OAR11M12: 11-methyl-3-oxo-dodecanoyl-ACPNADP+ oxidoreductase | 11-methyl-3-oxo-dodecanoyl-ACP + H+ + NADPH ⇌ 11-methyl-3-hydroxy-dodecanoyl-ACP + NADP+ | cytosol | 1.1.1.100 | Brachyspira_aalborgi_PC3997IV__.RAST.CDS.1416 | -
3HAD11M12: 11-methyl-3-hydroxy-dodecanoyl-ACP hydro-lyase | 11-methyl-3-hydroxy-dodecanoyl-ACP → 11-methyl-trans-dodec-2-enoyl-ACP + H2O | cytosol | 4.2.1.59 | - | -
EAR11M12x: 11-methyl-trans-dodec-2-enoyl-ACPNAD+ oxidoreductase (A-specific) | 11-methyl-trans-dodec-2-enoyl-ACP + H+ + NADH → 11-methyl-dodecanoyl-ACP + NAD+ | cytosol | 1.3.1.9 | - | -
3OAS4M3O6: 4-methyl-3-oxo-hexanoyl-ACPmalonyl-[acyl-carrier-protein] C-acyltransferase (decarboxylating) | 2-methylbutanoyl-ACP,2-methylbutyryl-ACP + H+ + Malonyl-[acyl-carrier protein] → 4-methyl-3-oxo-hexanoyl-ACP + acyl carrier protein + CO2 | cytosol | 2.3.1.41 | (Brachyspira_aalborgi_PC3997IV__.RAST.CDS.571 or Brachyspira_aalborgi_PC3997IV__.RAST.CDS.1004 or Brachyspira_aalborgi_PC3997IV__.RAST.CDS.1329) and Brachyspira_aalborgi_PC3997IV__.RAST.CDS.1418 | -
3OAR4M6: 4-methyl-3-oxo-hexanoyl-ACPNADP+ oxidoreductase | 4-methyl-3-oxo-hexanoyl-ACP + H+ + NADPH ⇌ 4-methyl-3-hydroxy-hexanoyl-ACP + NADP+ | cytosol | 1.1.1.100 | Brachyspira_aalborgi_PC3997IV__.RAST.CDS.1416 | -
3HAD4M6: 4-methyl-3-hydroxy-hexanoyl-ACP hydro-lyase | 4-methyl-3-hydroxy-hexanoyl-ACP → 4-methyl-trans-hex-2-enoyl-ACP + H2O | cytosol | 4.2.1.59 | - | -
EAR4M6x: 4-methyl-trans-hex-2-enoyl-ACPNAD+ oxidoreductase (A-specific) | 4-methyl-trans-hex-2-enoyl-ACP + H+ + NADH → 4-methyl-hexanoyl-ACP + NAD+ | cytosol | 1.3.1.9 | - | -
3OAS4M6: 4-methyl-hexanoyl-ACPmalonyl-[acyl-carrier-protein] C-acyltransferase (decarboxylating) | 4-methyl-hexanoyl-ACP + H+ + Malonyl-[acyl-carrier protein] → 6-methyl-3-oxo-octanoyl-ACP + acyl carrier protein + CO2 | cytosol | 2.3.1.41 | (Brachyspira_aalborgi_PC3997IV__.RAST.CDS.571 or Brachyspira_aalborgi_PC3997IV__.RAST.CDS.1004 or Brachyspira_aalborgi_PC3997IV__.RAST.CDS.1329) and Brachyspira_aalborgi_PC3997IV__.RAST.CDS.1418 | -
3OAR6M8: 6-methyl-3-oxo-octanoyl-ACPNADP+ oxidoreductase | 6-methyl-3-oxo-octanoyl-ACP + H+ + NADPH ⇌ 6-methyl-3-hydroxy-octanoyl-ACP + NADP+ | cytosol | 1.1.1.100 | Brachyspira_aalborgi_PC3997IV__.RAST.CDS.1416 | -
3HAD6M8: 6-methyl-3-hydroxy-octanoyl-ACP hydro-lyase | 6-methyl-3-hydroxy-octanoyl-ACP → 6-methyl-trans-oct-2-enoyl-ACP + H2O | cytosol | 4.2.1.59 | - | -
EAR6M8: 6mtoct2eACP[c][e]:nad[c]P+ oxidoreductase (A-specific) | 6-methyl-trans-oct-2-enoyl-ACP + H+ + NADPH → 6-methyl-octanoyl-ACP + NADP+ | cytosol | 1.3.1.10 | - | -
3OAS6M8: 6-methyl-octanoyl-ACPmalonyl-[acyl-carrier-protein] C-acyltransferase (decarboxylating) | 6-methyl-octanoyl-ACP + H+ + Malonyl-[acyl-carrier protein] → 8-methyl-3-oxo-decanoyl-ACP + acyl carrier protein + CO2 | cytosol | 2.3.1.41 | Brachyspira_aalborgi_PC3997IV__.RAST.CDS.1418 and (Brachyspira_aalborgi_PC3997IV__.RAST.CDS.571 or Brachyspira_aalborgi_PC3997IV__.RAST.CDS.1329 or Brachyspira_aalborgi_PC3997IV__.RAST.CDS.1004) | -
3OAR8M10: 8-methyl-3-oxo-decanoyl-ACPNADP+ oxidoreductase | 8-methyl-3-oxo-decanoyl-ACP + H+ + NADPH ⇌ 8-methyl-3-hydroxy-decanoyl-ACP + NADP+ | cytosol | 1.1.1.100 | Brachyspira_aalborgi_PC3997IV__.RAST.CDS.1416 | -
3HAD8M10: 8-methyl-3-hydroxy-decanoyl-ACP hydro-lyase | 8-methyl-3-hydroxy-decanoyl-ACP → 8-methyl-trans-dec-2-enoyl-ACP + H2O | cytosol | 4.2.1.59 | - | -
EAR8M10x: 8-methyl-trans-dec-2-enoyl-ACPNAD+ oxidoreductase (A-specific) | 8-methyl-trans-dec-2-enoyl-ACP + H+ + NADH → 8-methyl-decanoyl-ACP + NAD+ | cytosol | 1.3.1.9 | - | -
3OAS8M10: 8-methyl-decanoyl-ACPmalonyl-[acyl-carrier-protein] C-acyltransferase (decarboxylating) | 8-methyl-decanoyl-ACP + H+ + Malonyl-[acyl-carrier protein] → 10-methyl-3-oxo-dodecanoyl-ACP + acyl carrier protein + CO2 | cytosol | 2.3.1.41 | Brachyspira_aalborgi_PC3997IV__.RAST.CDS.1418 and (Brachyspira_aalborgi_PC3997IV__.RAST.CDS.571 or Brachyspira_aalborgi_PC3997IV__.RAST.CDS.1004 or Brachyspira_aalborgi_PC3997IV__.RAST.CDS.1329) | -
3OAR10M12: 10-methyl-3-oxo-dodecanoyl-ACPNADP+ oxidoreductase | 10-methyl-3-oxo-dodecanoyl-ACP + H+ + NADPH ⇌ 10-methyl-3-hydroxy-dodecanoyl-ACP + NADP+ | cytosol | 1.1.1.100 | Brachyspira_aalborgi_PC3997IV__.RAST.CDS.1416 | -
3OAS4M5: 4-methyl-pentanoyl-ACPmalonyl-[acyl-carrier-protein] C-acyltransferase (decarboxylating) | 4-methyl-pentanoyl-ACP + H+ + Malonyl-[acyl-carrier protein] → 6-methyl-3-oxo-heptanoyl-ACP + acyl carrier protein + CO2 | cytosol | 2.3.1.41 | Brachyspira_aalborgi_PC3997IV__.RAST.CDS.1418 and (Brachyspira_aalborgi_PC3997IV__.RAST.CDS.1329 or Brachyspira_aalborgi_PC3997IV__.RAST.CDS.1004 or Brachyspira_aalborgi_PC3997IV__.RAST.CDS.571) | -
3OAR6M7: 6-methyl-3-oxo-heptanoyl-ACPNADP+ oxidoreductase | 6-methyl-3-oxo-heptanoyl-ACP + H+ + NADPH ⇌ 6-methyl-3-hydroxy-heptanoyl-ACP + NADP+ | cytosol | 1.1.1.100 | Brachyspira_aalborgi_PC3997IV__.RAST.CDS.1416 | -
3OAS60: 3-oxoacyl-[acyl-carrier-protein] synthase (n-C6:0) | Butyryl-ACP (n-C4:0ACP) + H+ + Malonyl-[acyl-carrier protein] → 3-Oxohexanoyl-[acyl-carrier protein] + acyl carrier protein + CO2 | cytosol | 2.3.1.41 | Brachyspira_aalborgi_PC3997IV__.RAST.CDS.1418 and (Brachyspira_aalborgi_PC3997IV__.RAST.CDS.571 or Brachyspira_aalborgi_PC3997IV__.RAST.CDS.1004 or Brachyspira_aalborgi_PC3997IV__.RAST.CDS.1329) | -
3OAR60: 3-oxoacyl-[acyl-carrier-protein] reductase (n-C6:0) | 3-Oxohexanoyl-[acyl-carrier protein] + H+ + NADPH ⇌ (R)-3-Hydroxyhexanoyl-[acyl-carrier protein] + NADP+ | cytosol | 1.1.1.100 | Brachyspira_aalborgi_PC3997IV__.RAST.CDS.1416 | -
3OAS6M7: 6-methyl-heptanoyl-ACPmalonyl-[acyl-carrier-protein] C-acyltransferase (decarboxylating) | 6-methyl-heptanoyl-ACP + H+ + Malonyl-[acyl-carrier protein] → 8-methyl-3-oxo-nonanoyl-ACP + acyl carrier protein + CO2 | cytosol | 2.3.1.41 | (Brachyspira_aalborgi_PC3997IV__.RAST.CDS.1329 or Brachyspira_aalborgi_PC3997IV__.RAST.CDS.1004 or Brachyspira_aalborgi_PC3997IV__.RAST.CDS.571) and Brachyspira_aalborgi_PC3997IV__.RAST.CDS.1418 | -
3OAR8M9: 8-methyl-3-oxo-nonanoyl-ACPNADP+ oxidoreductase | 8-methyl-3-oxo-nonanoyl-ACP + H+ + NADPH ⇌ 8-methyl-3-hydroxy-nonanoyl-ACP + NADP+ | cytosol | 1.1.1.100 | Brachyspira_aalborgi_PC3997IV__.RAST.CDS.1416 | -
3OAS80: 3-oxoacyl-[acyl-carrier-protein] synthase (n-C8:0) | H+ + Hexanoyl-ACP (n-C6:0ACP) + Malonyl-[acyl-carrier protein] → 3-Oxooctanoyl-[acyl-carrier protein] + acyl carrier protein + CO2 | cytosol | 2.3.1.41 | Brachyspira_aalborgi_PC3997IV__.RAST.CDS.1418 and (Brachyspira_aalborgi_PC3997IV__.RAST.CDS.1329 or Brachyspira_aalborgi_PC3997IV__.RAST.CDS.1004 or Brachyspira_aalborgi_PC3997IV__.RAST.CDS.571) | -
3OAR80: 3-oxoacyl-[acyl-carrier-protein] reductase (n-C8:0) | 3-Oxooctanoyl-[acyl-carrier protein] + H+ + NADPH ⇌ (R)-3-Hydroxyoctanoyl-[acyl-carrier protein] + NADP+ | cytosol | 1.1.1.100 | Brachyspira_aalborgi_PC3997IV__.RAST.CDS.1416 | -
3OAS8M9: 8-methyl-nonanoyl-ACPmalonyl-[acyl-carrier-protein] C-acyltransferase (decarboxylating) | 8-methyl-nonanoyl-ACP + H+ + Malonyl-[acyl-carrier protein] → 10-methyl-3-oxo-undecanoyl-ACP + acyl carrier protein + CO2 | cytosol | 2.3.1.41 | Brachyspira_aalborgi_PC3997IV__.RAST.CDS.1418 and (Brachyspira_aalborgi_PC3997IV__.RAST.CDS.571 or Brachyspira_aalborgi_PC3997IV__.RAST.CDS.1004 or Brachyspira_aalborgi_PC3997IV__.RAST.CDS.1329) | -
3OAR10M11: 10-methyl-3-oxo-undecanoyl-ACPNADP+ oxidoreductase | 10-methyl-3-oxo-undecanoyl-ACP + H+ + NADPH ⇌ 10-methyl-3-hydroxy-undecanoyl-ACP + NADP+ | cytosol | 1.1.1.100 | Brachyspira_aalborgi_PC3997IV__.RAST.CDS.1416 | -
KAS14: beta-ketoacyl-ACP synthase | Acetyl-ACP + H+ + Malonyl-[acyl-carrier protein] → acyl carrier protein + Acetoacetyl-ACP + CO2 | cytosol | 2.3.1.41 | Brachyspira_aalborgi_PC3997IV__.RAST.CDS.1418 and (Brachyspira_aalborgi_PC3997IV__.RAST.CDS.1004 or Brachyspira_aalborgi_PC3997IV__.RAST.CDS.1329 or Brachyspira_aalborgi_PC3997IV__.RAST.CDS.571) | -
3OAR40: 3-oxoacyl-[acyl-carrier-protein] reductase (n-C4:0) | Acetoacetyl-ACP + H+ + NADPH ⇌ (3R)-3-Hydroxyacyl-[acyl-carrier protein] + NADP+ | cytosol | 1.1.1.100 | Brachyspira_aalborgi_PC3997IV__.RAST.CDS.1416 | -